# Cell wall organisation > lignin > monolignol biosynthesis > caffeic acid O-methyltransferase (COMT)

Organism: Vanilla planifolia
Source: MapMan bin assignment (PLAZA 5.0)

Genes assigned to this bin (1):
- HPP92_015213

Identifier: 21.6.1.7
Parent bin: Cell wall organisation > lignin > monolignol biosynthesis
